MapMan bin: RNA processing > RNA modification > tRNA methylation > TRM8-TRM82 tRNA guanosine-methyltransferase complex > component TRM82
Species: Arabidopsis thaliana
Database: MapMan bin assignment (PLAZA 5.0)
Identifier: 16.5.7.3.2
Parent bin: RNA processing > RNA modification > tRNA methylation > TRM8-TRM82 tRNA guanosine-methyltransferase complex

Genes assigned to this bin (1):
- TRM82 (Transducin/WD40 repeat-like superfamily protein)
